Disease: radioulnar synostosis
Species: Mus musculus
Database: Rat Genome Database disease ontology annotations
Identifier: DOID:9827
Parent terms: is a physical disorder; is a synostosis
Child terms with annotated genes: Radioulnar Synostosis with Amegakaryocytic Thrombocytopenia (3)
Evidence codes: ISO sequence orthology

Genes annotated directly (9):
- Ctnnb1 (catenin beta 1): ISO from ClinVar PMID:25741868
- Flna (filamin, alpha): ISO from ClinVar
- Grin2a (glutamate receptor, ionotropic, NMDA2A (epsilon 1)): ISO from ClinVar
- Hoxa11 (homeobox A11): ISO PMID:11101832
- Lrp4 (low density lipoprotein receptor-related protein 4): ISO from ClinVar PMID:25741868
- Map2k2 (mitogen-activated protein kinase kinase 2): ISO from ClinVar PMID:17366577
- Mecom (MDS1 and EVI1 complex locus): ISO from ClinVar PMID:25741868
- Pqbp1 (polyglutamine binding protein 1): ISO from ClinVar PMID:21267006
- Smad6 (SMAD family member 6): ISO from ClinVar PMID:21681813 | susceptibility, ISO from OMIM

Further genes annotated to more specific terms (1):
Cav1
